Organism: Suttonella ornithocola. Proteins placed by automatic annotation (unreviewed entries).

Member: ribonucleoside-diphosphate reductase (EC 1.17.4.1). Genes: nrdA (NCTC13337_01205, A0A380MTQ2)
  a 2'-deoxyribonucleoside 5'-diphosphate + [thioredoxin]-disulfide + H2O = a ribonucleoside 5'-diphosphate + [thioredoxin]-dithiol [RHEA:23252]
Other members. Genes: nrdB (NCTC13337_01206, A0A380MTB6)

Pathway: DNA replication (genetic information processing) in Suttonella ornithocola.
